D-ribose degradation in Chania multitudinisentens RB-25

Class: Carbohydrate metabolism. Proteins placed by automatic annotation (unreviewed entries).

Sub-pathway: D-ribose 5-phosphate from beta-D-ribopyranose
Step 1 of 2: D-ribose pyranase (EC 5.4.99.62). Genes: rbsD (Z042_11795, W0LD73)
  beta-D-ribopyranose = beta-D-ribofuranose [RHEA:25432]
Step 2 of 2: ribokinase (EC 2.7.1.15). Genes: rbsK (Z042_11775, W0L8S9), rbsK (Z042_07785, W0LB81)
  D-ribose + ATP = D-ribose 5-phosphate + ADP + H(+) [RHEA:13697]
